Organism: Zea mays Ki3
Source: MaizeGDB_E2P2_Ki3 E2P2 pathway table (computationally predicted pathway/genome database)

Reaction steps:
1. H+ + coniferaldehyde + NADPH + dioxygen => 5-hydroxy-coniferaldehyde + NADP+ + H2O (EC 1.14.13)
   no enzyme is linked to this step in the database
2. S-adenosyl-L-methionine + 5-hydroxy-coniferaldehyde => H+ + S-adenosyl-L-homocysteine + sinapaldehyde (EC 2.1.1.68)
   enzyme: caffeate O-methyltransferase, encoded by Zm00029ab178530
3. sinapaldehyde + NADP+ + H2O => 2 H+ + sinapate + NADPH (EC 1.2.1)
   no enzyme is linked to this step in the database
4. coniferaldehyde + NAD(P)+ + H2O => ferulate + NAD(P)H + 2 H+ (EC 1.2.1.68)
   no enzyme is linked to this step in the database

Genes (1): Zm00029ab178530

This is the pathway ferulate and sinapate biosynthesis

Identifier: PWY-5168
Pathway class: Cinnamate Biosynthesis
Linked pathways: sinapaldehyde -> phenylpropanoid biosynthesis; coniferaldehyde -> phenylpropanoid biosynthesis; sinapate -> sinapate ester biosynthesis
Evidence in the reference record: experimental
References: PMID 11960740, 14503002, 8972602, 11429408, 11967091, 12381722, 15161961, 10430877, 10468559, 14729911, 9721273

Summary (from the reference record of this pathway):
General background: The formation of the free hydroxycinnamic acids such as caffeate, ferulate and sinapate has long been thought to derive through a series of hydroxylation and methylation reactions at the phenolic ring of cinnamic acid (free phenylpropanoid acid biosynthesis). However, intensive research directed towards the biosynthesis of phenylpropanoids has led to a significant change of the layout and interconnectivity of this central pathway (phenylpropanoid biosynthesis) giving rise to the biosynthesis of a vast variety of major secondary metabolites such as flavonoids, lignins, lignans, stilbenes and aurones [PMID 11960740] [PMID 14503002]. The discovery of new enzymes involved in the metabolic sequence of phenyplpropanoids caused the revision of the pathway generating ferulate and sinapate (this pathway) which constitute precursors for e.g. hydroxycinnamic esters (sinapate ester biosynthesis) the main secondary metabolites found in the mustard family [PMID 8972602]. About the pathway: The main stream in the phenylpropanoid pathway has been demonstrated to lead from p-coumarate to the various monolignols via coumaroyl-CoA and coniferyl aldehyde as the main branching intermediates (phenylpropanoid biosynthesis). The phenylpropanoid 3-hydroxylation resulting in the formation of 3,4-hydroxylated phenylpropanoids and their further metabolization has been shown to involve hydroxycinnamoyl-CoA esters as substrates [PMID 11429408] [PMID 11967091] [PMID 12381722] [PMID 15161961] whereas 5-hydroxylation and 5-methylation occur on the level of hydroxycinnamaldehydes and/or hydroxycinnamyl alcohols [PMID 10468559] [PMID 10430877]. The formation of the free phenylpropanoid acids ferulate and sinapate is catalyzed via the oxidation of the corresponding cinnamaldehydes as proposed earlier [PMID 10468559]. The gene (REF1) encoding the enzyme catalyzing the reaction, i.e. cinnamaldehyde dehydrogenase was characterized in Arabidopsis thaliana [PMID 14729911] and shown to possess both coniferyl aldehyde- and sinapyl aldehyde dehydrogenase activity. This enzymatic activity has been found earlier in bacteria where coniferyl aldehyde was converted to ferulate [PMID 9721273].
